GMP biosynthesis in Alca torda

Class: Purine metabolism. Proteins placed by automatic annotation (unreviewed entries).

Sub-pathway: GMP from XMP (L-Gln route)
Step 1 of 1: GMP synthase (glutamine-hydrolyzing) (EC 6.3.5.2). Genes: Gmps (ALCTOR_R07637, A0A7K6YP96)
  XMP + L-glutamine + ATP + H2O = GMP + L-glutamate + AMP + diphosphate + 2 H(+) [RHEA:11680]
